Glycolysis in Barnesiella viscericola DSM 18177 C46

Genome GCF_000512915.1 (Bacteroidota); 11 of 18 orthologous groups present.

- Pgi, Glucose-6-phosphate isomerase (COG0166; EC 5.3.1.9): BARVI_RS05395 (WP_025278257.1, 447 aa)
- PfkA, 6-phosphofructokinase, ATP- or PPi-dependent (COG0205; EC 2.7.1.11;EC 2.7.1.90): BARVI_RS05520 (WP_025278280.1, 550 aa), BARVI_RS05650 (WP_025278305.1, 326 aa)
- RbsK, 6-phosphofructokinase, ribokinase family (COG0524; EC 2.7.1.11): BARVI_RS03120 (WP_025277828.1, 298 aa), BARVI_RS06895 (WP_025278525.1, 309 aa), BARVI_RS07125 (WP_038534305.1, 330 aa)
- Fba, Fructose bisphosphate aldolase, class II (COG0191; EC 4.1.2.13): BARVI_RS08835 (WP_025278887.1, 332 aa)
- TpiA, Triosephosphate isomerase (COG0149; EC 5.3.1.1): BARVI_RS03230 (WP_025277846.1, 251 aa)
- GapA, Glyceraldehyde-3-phosphate dehydrogenase (COG0057; EC 1.2.1.12): BARVI_RS06375 (WP_025278431.1, 336 aa)
- Pgk, 3-phosphoglycerate kinase (COG0126; EC 2.7.2.3): BARVI_RS01860 (WP_025277594.1, 420 aa)
- GpmI, Phosphoglycerate mutase, BPG-independent (COG0696; EC 5.4.2.12): BARVI_RS09355 (WP_025278989.1, 504 aa)
- ApgM, Phosphoglycerate mutase, BPG-independent, archaeal type (COG3635; EC 5.4.2.12): BARVI_RS05845 (WP_025278342.1, 402 aa)
- Eno, Enolase (COG0148; EC 4.2.1.11): BARVI_RS08170 (WP_025278762.1, 427 aa)
- PykF, Pyruvate kinase (COG0469; EC 2.7.1.40): BARVI_RS06960 (WP_025278537.1, 487 aa)
Not found in this genome: Glk (COG0837), Hxk (COG5026), OxdD (COG2140), Pfk2 (COG4809), Fba1 (COG3588), FbaB (COG1830), GpmA (COG0588)
